Pathway: Phosphotransferase system (PTS) - Amycolatopsis thermalba
KEGG pathway athm02060
Organism: Amycolatopsis thermalba (Prokaryotes > Bacteria > Actinomycetota > Amycolatopsis)
Projected from a reference pathway through KEGG orthologs, so not all of it need apply to this organism.
Only part of this genome's gene assignments is listed here.
Class: Environmental Information Processing > Membrane transport

[Interactions and regulation (reference wiring, genes placed by orthology)]
- D-Glucose is linked to L1857_23710 [crr] (relation type not given).
- L1857_23710 [crr] is linked to D-Glucose 6-phosphate (relation type not given).
- N-Acetyl-D-glucosamine is linked to L1857_23725 [nagE] (relation type not given).
- L1857_23725 [nagE] is linked to N-Acetyl-D-glucosamine 6-phosphate (relation type not given).
- Maltose/D-Glucose is linked to L1857_23710 [crr] (relation type not given).
- L1857_23710 [crr] is linked to Maltose 6'-phosphate/D-Glucose 6-phosphate (relation type not given).
- Arbutin/Salicin/Cellobiose is linked to L1857_23710 [crr] (relation type not given).
- L1857_23710 [crr] is linked to Arbutin 6-phosphate/Salicin 6-phosphate/6-Phospho-beta-D-glucosyl-(1,4)-D-glucose (relation type not given).
- alpha,alpha-Trehalose is linked to L1857_23710 [crr] (relation type not given).
- L1857_23710 [crr] is linked to alpha,alpha'-Trehalose 6-phosphate (relation type not given).
- N-Acetylmuramate is linked to L1857_23710 [crr] (relation type not given).
- L1857_23710 [crr] is linked to N-Acetylmuramic acid 6-phosphate (relation type not given).

[Genes]
- L1857_23710: PTS glucose transporter subunit IIA [K02777; EC 2.7.1.-]
- L1857_23725: PTS transporter subunit EIIC [K02804; EC 2.7.1.193]
- ptsP (L1857_02125): phosphoenolpyruvate-protein phosphotransferase (PTS system enzyme I) [K08483; EC 2.7.3.9]
